Photosynthesis > calvin cycle > ribulose-1,5-bisphosphat carboxylase/oxygenase (RuBisCo) activity > RuBisCo assembly > assembly factor (RAF1)
Ceratophyllum demersum, MapMan bin assignment (PLAZA 5.0)

Identifier: 1.2.1.2.5
Parent bin: Photosynthesis > calvin cycle > ribulose-1,5-bisphosphat carboxylase/oxygenase (RuBisCo) activity > RuBisCo assembly

Genes assigned to this bin (2):
- CDE08G1514
- CDE05G0955
